Regulon: GRMZM2G368838 targets
Species: Zea mays
Database: PlantRegMap
Family: ERF
Method: promoter motif matches that lie in conserved elements or pass the FunTFBS conservation filter

Targets with a functional binding site (FunTFBS) (13):
GRMZM2G058081, GRMZM2G095562, GRMZM2G095904, GRMZM2G124409, GRMZM2G132667, GRMZM2G132936, GRMZM2G169372, GRMZM2G342243, GRMZM2G435120, GRMZM2G460988, GRMZM2G703417, GRMZM5G891739, GRMZM6G949474

Targets with a motif in a conserved element (43):
AC210013.4_FG007, GRMZM5G801076, GRMZM2G029951, GRMZM2G019468, GRMZM5G874500, GRMZM2G427143, AC186166.3_FG008, GRMZM2G415901, GRMZM2G375064, GRMZM2G027016, GRMZM2G099206, GRMZM2G071573, AC190035.1_FG005, GRMZM2G145221, GRMZM5G810275, GRMZM2G144739, GRMZM2G383881, GRMZM2G020150, GRMZM2G321469, GRMZM2G341166, CNR6, GRMZM2G328168, GRMZM5G861442, GRMZM2G023418, GRMZM5G868273,
GRMZM2G481187, GRMZM2G027107, GRMZM5G852533, GRMZM2G396402, GRMZM2G082097, GRMZM2G162531, GRMZM2G068091, GRMZM2G328213, GRMZM2G089618, GRMZM2G307173, GRMZM2G007160, GRMZM2G391833, GRMZM2G056766, GRMZM2G105302, GRMZM2G085747, GRMZM2G343317, GRMZM2G092223, GRMZM2G144662
